UDP-alpha-D-glucuronate biosynthesis in Sphingopyxis italica

Class: Nucleotide-sugar biosynthesis. Proteins placed by automatic annotation (unreviewed entries).

Sub-pathway: UDP-alpha-D-glucuronate from UDP-alpha-D-glucose
Step 1 of 1: UDP-glucose 6-dehydrogenase (EC 1.1.1.22). Genes: GGR90_002080 (A0A7X5XRE1), GGR90_002876 (A0A7X5XVN0)
  UDP-alpha-D-glucose + 2 NAD(+) + H2O = UDP-alpha-D-glucuronate + 2 NADH + 3 H(+) [RHEA:23596]
